Teichoic acid biosynthesis - Staphylococcus pettenkoferi
KEGG pathway spet00552
Organism: Staphylococcus pettenkoferi (Prokaryotes > Bacteria > Bacilli > Staphylococcus)
Genes are placed on KEGG's reference pathway by orthology. The organism may not use every step.
Class: Metabolism > Glycan biosynthesis and metabolism

## Reactions
di-trans,poly-cis-Undecaprenyl diphosphate => di-trans,poly-cis-Undecaprenyl phosphate. di-trans,poly-cis-Undecaprenyl diphosphate + H2O <=> di-trans,poly-cis-Undecaprenyl phosphate + Orthophosphate (R05627, EC 3.6.1.27). Catalysed by undecaprenyl-diphosphatase: CEP67_10385.
UDP-N-acetyl-D-glucosamine + di-trans,poly-cis-Undecaprenyl phosphate => beta-GlcNAc-P-undecaprenol. UDP-N-acetyl-D-glucosamine + di-trans,poly-cis-Undecaprenyl phosphate <=> UDP + beta-GlcNAc-P-undecaprenol (R12808). Catalysed by lipoteichoic acid polyisoprenyl-phosphate beta-N-acetylglucosaminyltransferase: CEP67_10475.
beta-GlcNAc-P-undecaprenol + Polyglycerolphosphate lipoteichoic acid => (DAG)1 (Glc)2 (GlcNAc)1 (Gro)2 (*)1 (P)2. n beta-GlcNAc-P-undecaprenol + Polyglycerolphosphate lipoteichoic acid <=> n di-trans,poly-cis-Undecaprenyl phosphate + G13185 (R12811). Catalysed by lipoteichoic acid glycosylation protein: CEP67_00905.
D-Alanine + (DAG)1 (Glc)2 (GlcNAc)1 (Gro)2 (*)1 (P)2 => (Ala)1 (DAG)1 (Glc)2 (GlcNAc)1 (Gro)2 (*)1 (P)2. ATP + D-Alanine + G13185 <=> AMP + Diphosphate + G13186 (R12812, EC 6.1.1.13). Catalysed by D-alanine--poly(phosphoribitol) ligase subunit 1: dltA (CEP67_09250); membrane protein involved in D-alanine export: dltB (CEP67_09255); D-alanine transfer protein: dltD (CEP67_09265); D-alanine--poly(phosphoribitol) ligase subunit 2: CEP67_09260.
D-Alanine + (DAG)1 (Gal)2 (Glc)1 (Gro)2 (*)1 (P)2 => (Ala)1 (DAG)1 (Gal)2 (Glc)1 (Gro)2 (*)1 (P)2. ATP + D-Alanine + G13192 <=> AMP + Diphosphate + G13193 (R12904, EC 6.1.1.13). Catalysed by D-alanine--poly(phosphoribitol) ligase subunit 1: dltA; membrane protein involved in D-alanine export: dltB; D-alanine transfer protein: dltD; D-alanine--poly(phosphoribitol) ligase subunit 2: CEP67_09260.
UDP-N-acetyl-D-glucosamine + di-trans,poly-cis-Undecaprenyl phosphate => N-Acetyl-alpha-D-glucosaminyl-diphospho-ditrans,octacis-undecaprenol. UDP-N-acetyl-D-glucosamine + di-trans,poly-cis-Undecaprenyl phosphate <=> N-Acetyl-alpha-D-glucosaminyl-diphospho-ditrans,octacis-undecaprenol + UMP (R12859, EC 2.7.8.33). Catalysed by UDP-GlcNAc:undecaprenyl-phosphate/decaprenyl-phosphate GlcNAc-1-phosphate transferase: CEP67_10695.
N-Acetyl-alpha-D-glucosaminyl-diphospho-ditrans,octacis-undecaprenol + UDP-N-acetyl-D-mannosamine => N-Acetyl-beta-D-mannosaminyl-(1->4)-N-acetyl-alpha-D-glucosaminyl-diphospho-ditrans,octacis-undecaprenol. UDP-N-acetyl-D-mannosamine + N-Acetyl-alpha-D-glucosaminyl-diphospho-ditrans,octacis-undecaprenol <=> N-Acetyl-beta-D-mannosaminyl-(1->4)-N-acetyl-alpha-D-glucosaminyl-diphospho-ditrans,octacis-undecaprenol + UDP (R06129, EC 2.4.1.187). Catalysed by N-acetylglucosaminyldiphosphoundecaprenol N-acetyl-beta-D-mannosaminyltransferase: CEP67_10155.
N-Acetyl-beta-D-mannosaminyl-(1->4)-N-acetyl-alpha-D-glucosaminyl-diphospho-ditrans,octacis-undecaprenol + CDP-glycerol => 4-O-[(2R)-1-Glycerophospho]-N-acetyl-beta-D-mannosaminyl-(1->4)-N-acetyl-alpha-D-glucosaminyl-diphospho-ditrans,octacis-undecaprenol. CDP-glycerol + N-Acetyl-beta-D-mannosaminyl-(1->4)-N-acetyl-alpha-D-glucosaminyl-diphospho-ditrans,octacis-undecaprenol <=> CMP + 4-O-[(2R)-1-Glycerophospho]-N-acetyl-beta-D-mannosaminyl-(1->4)-N-acetyl-alpha-D-glucosaminyl-diphospho-ditrans,octacis-undecaprenol (R12860, EC 2.7.8.44). Catalysed by teichoic acid glycerol-phosphate primase: CEP67_10185.
CDP-glycerol + 4-O-[(2R)-1-Glycerophospho]-N-acetyl-beta-D-mannosaminyl-(1->4)-N-acetyl-alpha-D-glucosaminyl-diphospho-ditrans,octacis-undecaprenol => PolyGroP-WTA. n CDP-glycerol + 4-O-[(2R)-1-Glycerophospho]-N-acetyl-beta-D-mannosaminyl-(1->4)-N-acetyl-alpha-D-glucosaminyl-diphospho-ditrans,octacis-undecaprenol <=> n CMP + PolyGroP-WTA (R12861, EC 2.7.8.12). Catalysed by CDP-glycerol glycerophosphotransferase: CEP67_06455, CEP67_08270.
PolyGroP-WTA + UDP-D-glucose => alpha-Glycosylated WTA. n UDP-D-glucose + PolyGroP-WTA <=> n UDP + alpha-Glycosylated WTA (R12862, EC 2.4.1.52). Catalysed by poly(glycerol-phosphate) alpha-glucosyltransferase: CEP67_06460, CEP67_06465.
D-Alanine + alpha-Glycosylated WTA => (Ala)1 (Glc)1 (GlcNAc)1 (Gro)2 (ManNAc)1 (*)1 (P)2 (PP-Und)1. ATP + D-Alanine + alpha-Glycosylated WTA <=> AMP + Diphosphate + G13180 (R12863, EC 6.1.1.13). Catalysed by D-alanine--poly(phosphoribitol) ligase subunit 1: dltA; membrane protein involved in D-alanine export: dltB; D-alanine transfer protein: dltD; D-alanine--poly(phosphoribitol) ligase subunit 2: CEP67_09260.
CDP-ribitol + Und-PP-GlcNAc-ManNAc-GroP-RboP => PolyRboP-WTA. n CDP-ribitol + Und-PP-GlcNAc-ManNAc-GroP-RboP <=> n CMP + PolyRboP-WTA (R12865, EC 2.7.8.47). Catalysed by CDP-ribitol ribitolphosphotransferase / teichoic acid ribitol-phosphate polymerase: CEP67_06495, CEP67_08275.
D-Alanine + beta-Glycosylated WTA => (Ala)1 (Glc)1 (GlcNAc)1 (Gro)1 (ManNAc)1 (Rib-ol)2 (*)1 (P)3 (PP-Und)1. ATP + D-Alanine + beta-Glycosylated WTA <=> AMP + Diphosphate + G13171 (R12867, EC 6.1.1.13). Catalysed by D-alanine--poly(phosphoribitol) ligase subunit 1: dltA; membrane protein involved in D-alanine export: dltB; D-alanine transfer protein: dltD; D-alanine--poly(phosphoribitol) ligase subunit 2: CEP67_09260.
(GlcNAc)1 (Gro)2 (ManNAc)1 (P)2 (PP-Und)1 + CDP-ribitol => (GlcNAc)1 (Gro)2 (ManNAc)1 (Rib-ol)1 (*)1 (P)3 (PP-Und)1. n CDP-ribitol + G13172 <=> n CMP + G13173 (R12869, EC 2.7.8.14). Catalysed by CDP-ribitol ribitolphosphotransferase / teichoic acid ribitol-phosphate polymerase: CEP67_06495, CEP67_08275.
D-Alanine + alpha-O-GlcNAcylated WTA => (Ala)1 (GlcNAc)2 (Gro)2 (ManNAc)1 (Rib-ol)1 (*)1 (P)3 (PP-Und)1. ATP + D-Alanine + alpha-O-GlcNAcylated WTA <=> AMP + Diphosphate + G13175 (R12871, EC 6.1.1.13). Catalysed by D-alanine--poly(phosphoribitol) ligase subunit 1: dltA; membrane protein involved in D-alanine export: dltB; D-alanine transfer protein: dltD; D-alanine--poly(phosphoribitol) ligase subunit 2: CEP67_09260.
D-Alanine + beta-O-GlcNAcylated WTA => (Ala)1 (GlcNAc)2 (Gro)2 (ManNAc)1 (Rib-ol)1 (*)1 (P)3 (PP-Und)1. ATP + D-Alanine + beta-O-GlcNAcylated WTA <=> AMP + Diphosphate + G13177 (R12873, EC 6.1.1.13). Catalysed by D-alanine--poly(phosphoribitol) ligase subunit 1: dltA; membrane protein involved in D-alanine export: dltB; D-alanine transfer protein: dltD; D-alanine--poly(phosphoribitol) ligase subunit 2: CEP67_09260.
(GlcNAc)1 (Gro)2 (ManNAc)1 (Rib-ol)1 (*)1 (P)3 (PP-Und)1 + UDP-N-acetyl-D-glucosamine => (GlcNAc)2 (Gro)2 (ManNAc)1 (Rib-ol)1 (*)1 (P)3 (PP-Und)1. n UDP-N-acetyl-D-glucosamine + G13173 <=> n UDP + G13178 (R12874, EC 2.4.1.-). Catalysed by poly(ribitiol-phosphate) beta-1,3-N-acetylglucosaminyltransferase: CEP67_06490.
D-Alanine + (GlcNAc)2 (Gro)2 (ManNAc)1 (Rib-ol)1 (*)1 (P)3 (PP-Und)1 => (Ala)1 (GlcNAc)2 (Gro)2 (ManNAc)1 (Rib-ol)1 (*)1 (P)3 (PP-Und)1. ATP + D-Alanine + G13178 <=> AMP + Diphosphate + G13179 (R12875, EC 6.1.1.13). Catalysed by D-alanine--poly(phosphoribitol) ligase subunit 1: dltA; membrane protein involved in D-alanine export: dltB; D-alanine transfer protein: dltD; D-alanine--poly(phosphoribitol) ligase subunit 2: CEP67_09260.
UDP-D-glucose + 1,2-Diacyl-sn-glycerol => beta-Glc-DAG. UDP-D-glucose + 1,2-Diacyl-sn-glycerol <=> UDP + beta-Glc-DAG (R12898, EC 2.4.1.315). Catalysed by processive 1,2-diacylglycerol beta-glucosyltransferase: CEP67_11880.
UDP-D-glucose + beta-Glc-DAG => Glc2-DAG. UDP-D-glucose + beta-Glc-DAG <=> UDP + Glc2-DAG (R12899, EC 2.4.1.315). Catalysed by processive 1,2-diacylglycerol beta-glucosyltransferase: CEP67_11880.
Phosphatidylglycerol + Glc2-DAG => GroP-Glc2DAG. Phosphatidylglycerol + Glc2-DAG <=> 1,2-Diacyl-sn-glycerol + GroP-Glc2DAG (R12900, EC 2.7.8.20). Catalysed by lipoteichoic acid synthase: CEP67_10535.
Phosphatidylglycerol + GroP-Glc2DAG => Polyglycerolphosphate lipoteichoic acid. n Phosphatidylglycerol + GroP-Glc2DAG <=> n 1,2-Diacyl-sn-glycerol + Polyglycerolphosphate lipoteichoic acid (R12901). Catalysed by lipoteichoic acid synthase: CEP67_10535.
Phosphatidylglycerol + GroP-Gal-Glc-DAG => Polyglycerolphosphate lipoteichoic acid. n Phosphatidylglycerol + GroP-Gal-Glc-DAG <=> n 1,2-Diacyl-sn-glycerol + Polyglycerolphosphate lipoteichoic acid (R12813). Catalysed by lipoteichoic acid synthase: CEP67_10535.

## Other genes on the map
CEP67_00110: hypothetical protein [K01005; EC 2.7.8.-]
CEP67_01435: LytR family transcriptional regulator [K01005; EC 2.7.8.-]
CEP67_05445: LytR family transcriptional regulator [K01005; EC 2.7.8.-]
